Pathway: Arachidonic acid metabolism - Pseudoalteromonas maricaloris DSM 15914
KEGG pathway pmaz00590
Organism: Pseudoalteromonas maricaloris DSM 15914 (Prokaryotes > Bacteria > other Gammaproteobacteria > Pseudoalteromonas)
Genes are placed on KEGG's reference pathway by orthology. The organism may not use every step.
Class: Metabolism > Lipid metabolism

Reactions:
Phosphatidylcholine <=> Arachidonate. Phosphatidylcholine + H2O <=> 1-Acyl-sn-glycero-3-phosphocholine + Arachidonate (R01317, EC 3.1.1.4). Catalysed by phospholipase A1/A2: R5H13_01255.
Leukotriene A4 => Leukotriene B4. Leukotriene A4 + H2O <=> Leukotriene B4 (R03057, EC 3.3.2.6). Catalysed by leukotriene-A4 hydrolase: R5H13_01055.
